SQSTM1: predicted functional interactions
Reactome functional interaction network. Organism: Homo sapiens.

SQSTM1 has a predicted functional interaction (classifier score) with ACLY (0.88), AR (0.92), ATG16L1 (0.93), ATG7 (0.89), ATG9A (0.88), BECN1 (0.91), CASP8 (0.92), CCAR2 (0.88), CLTC (0.88), CNOT1 (0.88), CUL2 (0.88), CYLD (0.91), DDX5 (0.88), DHX9 (0.88), EEF1D (0.88), EEF2 (0.88), EIF4A1 (0.88), ELAVL1 (0.91), FLNB (0.88), GABARAP (0.91), GABARAPL1 (0.91), GBP2 (0.91), GJA1 (0.92), GSK3A (0.89), GSK3B (0.90), HDAC1 (0.88), HSBP1 (0.93), HSPA1B (0.88), HSPA5 (0.90), HSPA8 (0.92), HTT (0.95), IPO5 (0.89), KPNB1 (0.88), LRRK2 (0.88), MALT1 (0.91), MAP1LC3B2 (0.94), MAP2K5 (0.94), MAPK1 (0.95), MAPK3 (0.95), NEDD4 (0.91), NIPSNAP2 (0.91), NLRP3 (0.92), NPM1 (0.88), NTRK2 (0.91), OPTN (0.93), PARP1 (0.90), PINK1 (0.92), PPIA (0.88), PRKCD (0.93), RACGAP1 (0.89), RFC1 (0.88), RXRA (0.91), S100A9 (0.88), SOD1 (0.92), TAX1BP1 (0.91), TP53 (0.91), TRIB3 (0.93), TRIM5 (0.91), TRIP13 (0.89), UBA1 (0.88), ULK1 (0.93), VDR (0.91), XPO1 (0.88), YBX1 (0.88), YWHAB (0.88), YWHAE (0.88), YWHAG (0.88), YWHAH (0.93), YWHAZ (0.88).